(R)-mevalonate biosynthesis in Brenthis ino

Class: Metabolic intermediate biosynthesis. Proteins placed by automatic annotation (unreviewed entries).

Sub-pathway: (R)-mevalonate from acetyl-CoA
Step 2 of 3: hydroxymethylglutaryl-CoA synthase (EC 2.3.3.10). Genes: BINO364_LOCUS374 (A0A8J9V5Q5)
  acetoacetyl-CoA + acetyl-CoA + H2O = (3S)-3-hydroxy-3-methylglutaryl-CoA + CoA + H(+) [RHEA:10188]

Not placed at a step:
Other members. Genes: BINO364_LOCUS3706 (A0A8J9Y8A3)
